UDP-N-acetyl-alpha-D-glucosamine biosynthesis in Abyssibacter profundi

Class: Nucleotide-sugar biosynthesis. Proteins placed by automatic annotation (unreviewed entries).

Sub-pathway: UDP-N-acetyl-alpha-D-glucosamine from N-acetyl-alpha-D-glucosamine 1-phosphate
Step 1 of 1: UDP-N-acetylglucosamine diphosphorylase (EC 2.7.7.23); glucosamine-1-phosphate N-acetyltransferase (EC 2.3.1.157). Genes: glmU (DEH80_12105, A0A363UJH7)
  N-acetyl-alpha-D-glucosamine 1-phosphate + UTP + H(+) = UDP-N-acetyl-alpha-D-glucosamine + diphosphate [RHEA:13509]
  alpha-D-glucosamine 1-phosphate + acetyl-CoA = N-acetyl-alpha-D-glucosamine 1-phosphate + CoA + H(+) [RHEA:13725]
